L-proline degradation into L-glutamate in Sphingobacterium lactis

Class: Amino-acid degradation. Proteins placed by automatic annotation (unreviewed entries).

Sub-pathway: L-glutamate from L-proline
Step 2 of 2: L-glutamate gamma-semialdehyde dehydrogenase (EC 1.2.1.88). Genes: SAMN05421877_10897 (A0A1H6AG55)
  L-glutamate 5-semialdehyde + NAD(+) + H2O = L-glutamate + NADH + 2 H(+) [RHEA:30235]
